# Phagosome - Polypterus senegalus (gray bichir)
KEGG pathway psex04145
Organism: Polypterus senegalus (gray bichir) (Eukaryotes > Animals > Fishes > other Actinopterygii)
Genes are placed on KEGG's reference pathway by orthology. The organism may not use every step.
Class: Cellular Processes > Transport and catabolism

Interactions and regulation (reference wiring, genes placed by orthology)
The complex of eea1 + rab5aa group (rab5aa, rab5b, rab5c, 120525202 [RAB5B]) binds pik3c3.
The complex of dync1h1 group (dync1h1, dync2h1, dync1li1, dync1li2) + zgc:100918/si:dkey-13a21.4/120536439 [RAB7B] + 120531565 [RILP] binds the complex of 120525205 [TUBA] group (120525205 [TUBA], 120525208 [TUBA], 120525209 [TUBA], 120525211 [TUBA], 120525489 [TUBA], 120526300 [TUBA], 120531271 [TUBA], 120531272 [TUBA], 120531273 [TUBA], 120531274 [TUBA], 120532507 [TUBA], 120532509 [TUBA], 120534363 [TUBA], 120534465 [TUBA], 120534482 [TUBA], 120537565 [TUBA], 120537566 [TUBA], 120537949 [TUBA]) + tubb1 group (tubb1, tubb6, 120529550 [TUBB], 120529553 [TUBB], 120529554 [TUBB], 120535509 [TUBB], 120539667 [TUBB], 120541106 [TUBB], 120542025 [TUBB], 120542069 [TUBB], 120542070 [TUBB]).
120525205 [TUBA] group binds tubb1 group.

Genes
pik3c3 (120528026): phosphatidylinositol 3-kinase catalytic subunit type 3 isoform X1 [K00914; EC 2.7.1.137]
pikfyve (120530747): 1-phosphatidylinositol-3-phosphate 5-kinase [K00921; EC 2.7.1.150]
120525111: phosphatidylinositol-4,5-bisphosphate 3-kinase catalytic subunit alpha/beta/delta [K00922; EC 2.7.1.153]
pik3cd (120530839): phosphatidylinositol 4,5-bisphosphate 3-kinase catalytic subunit delta isoform [K00922; EC 2.7.1.153]
pik3cb (120530887): phosphatidylinositol 4,5-bisphosphate 3-kinase catalytic subunit beta isoform [K00922; EC 2.7.1.153]
pik3ca (120532592): phosphatidylinositol 4,5-bisphosphate 3-kinase catalytic subunit alpha isoform [K00922; EC 2.7.1.153]
alpl (120530912): alkaline phosphatase, tissue-nonspecific isozyme [K01077; EC 3.1.3.1]
120536792: alkaline phosphatase-like [K01077; EC 3.1.3.1]
120537410: intestinal-type alkaline phosphatase-like [K01077; EC 3.1.3.1]
alp3 (120539996): alkaline phosphatase, tissue-nonspecific isozyme [K01077; EC 3.1.3.1]
alpi.1 (120540408): alkaline phosphatase, intestinal, tandem duplicate 1 [K01077; EC 3.1.3.1]
120525837: cathepsin B-like isoform X1 [K01363; EC 3.4.22.1]
120517641: procathepsin L-like [K01365; EC 3.4.22.15]
120517746: procathepsin L-like [K01365; EC 3.4.22.15]
120517858: procathepsin L-like [K01365; EC 3.4.22.15]
120530331: procathepsin L-like [K01365; EC 3.4.22.15]
120530332: procathepsin L-like [K01365; EC 3.4.22.15]
120530333: procathepsin L-like [K01365; EC 3.4.22.15]
ctsla (120532528): cathepsin La [K01365; EC 3.4.22.15]
120534463: procathepsin L-like [K01365; EC 3.4.22.15]
120534705: procathepsin L-like [K01365; EC 3.4.22.15]
120528705: procathepsin L-like isoform X1 [K01368; EC 3.4.22.27]
120527418: cathepsin K [K01371; EC 3.4.22.38]
ctsd (120516494): cathepsin D [K01379; EC 3.4.23.5]
mmp9 (120514375): matrix metalloproteinase-9 (gelatinase B) [K01403; EC 3.4.24.35]
dnm1a (120535095): dynamin 1/3 [K01528; EC 3.6.5.5]
atp6v1h (120530219): V-type H+-transporting ATPase subunit H [K02144]
atp6v1ab (120523117): V-type H+-transporting ATPase subunit A [K02145; EC 7.1.2.2]
120542060: V-type H+-transporting ATPase subunit A [K02145; EC 7.1.2.2]
120530121: V-type H+-transporting ATPase subunit d [K02146]
atp6v0d1 (120535238): V-type H+-transporting ATPase subunit d [K02146]
atp6v1b2a (120515898): V-type H+-transporting ATPase subunit B [K02147]
120527958: V-type H+-transporting ATPase subunit B [K02147]
120539484: V-type H+-transporting ATPase subunit B [K02147]
120515778: V-type H+-transporting ATPase subunit C [K02148]
atp6v1c2 (120526049): V-type H+-transporting ATPase subunit C [K02148]
atp6v1d (120518504): V-type H+-transporting ATPase subunit D [K02149]
atp6v1e1b (120539701): V-type H+-transporting ATPase subunit E [K02150]
atp6v1f (120534119): V-type H+-transporting ATPase subunit F [K02151]
120534502: V-type H+-transporting ATPase subunit F [K02151]
120514683: V-type H+-transporting ATPase subunit G [K02152]
120539008: V-type H+-transporting ATPase subunit G [K02152]
atp6v1g1 (120542668): V-type H+-transporting ATPase subunit G [K02152]
atp6v0e2 (120542278): V-type H+-transporting ATPase subunit e [K02153]
atp6v0e1 (120542686): V-type H+-transporting ATPase subunit e [K02153]
atp6v0a1a (120517677): V-type H+-transporting ATPase subunit a [K02154]
si:ch73-173p19.2 (120529942): V-type H+-transporting ATPase subunit a [K02154]
120533815: V-type H+-transporting ATPase subunit a [K02154]
tcirg1b (120538105): V-type H+-transporting ATPase subunit a [K02154]
120540882: V-type H+-transporting ATPase subunit a [K02154]
120542562: V-type H+-transporting ATPase 16kDa proteolipid subunit [K02155]
pik3r3b (120514216): phosphoinositide-3-kinase, regulatory subunit 3b (gamma) isoform X1 [K02649]
pik3r1 (120532558): phosphatidylinositol 3-kinase regulatory subunit alpha isoform X1 [K02649]
pik3r2 (120537570): phosphatidylinositol 3-kinase regulatory subunit beta [K02649]
atp6v0b (120514397): V-type H+-transporting ATPase 21kDa proteolipid subunit [K03661]
120533973: V-type H+-transporting ATPase S1 subunit [K03662]
atp6ap1a (120542080): V-type H+-transporting ATPase S1 subunit [K03662]
120542171: Ras-related C3 botulinum toxin substrate 1 [K04392]
dctn1b (120527919): dynactin 1 [K04648]
thbs2a (120516259): thrombospondin-2 isoform X1 [K04659]
thbs3a (120528209): thrombospondin-3a isoform X1 [K04659]
thbs4a (120532409): thrombospondin-4a [K04659]
120537557: cartilage oligomeric matrix protein isoform X1 [K04659]
cftr (120534116): cystic fibrosis transmembrane conductance regulator [K05031; EC 5.6.1.6]
tap1 (120539144): LOW QUALITY PROTEIN: antigen peptide transporter 1 [K05653; EC 7.4.2.14]
120516562: actin, cytoplasmic 2-like isoform X1 [K05692]
120516655: actin, cytoplasmic 2-like [K05692]
120517690: actin, cytoplasmic type 5 [K05692]
120521604: actin, cytoplasmic 2-like isoform X1 [K05692]
120531406: actin, cytoplasmic 2-like [K05692]
120531407: actin, cytoplasmic 3-like [K05692]
120542490: actin, cytoplasmic 2 [K05692]
itgb1a (120529621): integrin beta-1a isoform X1 [K05719]
syk (120532950): spleen tyrosine kinase [K05855; EC 2.7.10.2]
cd36 (120533928): platelet glycoprotein 4 isoform X1 [K06259]
120536576: integrin alpha-X-like isoform X1 [K06461]
itgb2 (120531216): integrin beta-2 [K06464]
itga2.2 (120532479): integrin alpha-2 [K06481]
itga5 (120524958): integrin alpha-5 [K06484]
itgav (120531892): integrin alpha-V [K06487]
itgb3a (120518177): integrin beta-3a [K06493]
cd63 (120525230): CD63 antigen [K06497]
120531736: CD63 antigen-like [K06497]
lamp1a (120523378): lysosome-associated membrane glycoprotein 1a [K06528]
lamp2 (120537266): lysosome-associated membrane glycoprotein 2 isoform X1 [K06528]
120527471: macrophage scavenger receptor types I and II-like isoform X1 [K06558]
mrc2 (120517626): C-type mannose receptor 2 isoform X1 [K06560]
mrc1a (120530098): macrophage mannose receptor 1 [K06560]
pla2r1 (120531764): secretory phospholipase A2 receptor [K06560]
itgb5 (120530772): integrin beta 5 [K06588]
sec61g (120529482): protein transport protein SEC61 subunit gamma and related proteins [K07342]
120525205: tubulin alpha [K07374]
120525208: tubulin alpha [K07374]
120525209: tubulin alpha [K07374]
120525211: tubulin alpha [K07374]
120525489: tubulin alpha [K07374]
120526300: tubulin alpha [K07374]
120531271: tubulin alpha [K07374]
120531272: tubulin alpha [K07374]
120531273: tubulin alpha [K07374]
120531274: tubulin alpha [K07374]
120532507: tubulin alpha [K07374]
120532509: tubulin alpha [K07374]
120534363: tubulin alpha [K07374]
120534465: tubulin alpha [K07374]
120534482: tubulin alpha [K07374]
120537565: tubulin alpha [K07374]
120537566: tubulin alpha [K07374]
120537949: tubulin alpha [K07374]
tubb1 (120514390): tubulin beta-1 chain [K07375]
120529550: tubulin beta [K07375]
120529553: tubulin beta [K07375]
120529554: tubulin beta [K07375]
tubb6 (120530389): tubulin beta-5 chain [K07375]
120535509: tubulin beta [K07375]
120539667: tubulin beta [K07375]
120541106: tubulin beta [K07375]
120542025: tubulin beta [K07375]
120542069: tubulin beta [K07375]
120542070: tubulin beta [K07375]
rac2 (120536970): Ras-related C3 botulinum toxin substrate 2 [K07860]
rab27a (120539922): Ras-related protein Rab-27A [K07885]
rab27b (120527243): Ras-related protein Rab-27B [K07886]
rab5aa (120515347): Ras-related protein Rab-5A [K07887]
120525202: Ras-related protein Rab-5B [K07888]
rab5b (120531151): Ras-related protein Rab-5B [K07888]
rab5c (120518161): Ras-related protein Rab-5C [K07889]
zgc:100918 (120542247): ras-related protein rab7 isoform X1 [K07897; EC 3.6.5.2]
si:dkey-13a21.4 (120542792): ras-related protein Rab-7a [K07897; EC 3.6.5.2]
120536439: Ras-related protein Rab-7B [K07898]
cyba (120535512): cytochrome b-245, alpha polypeptide [K08009]
ncf2 (120514860): neutrophil cytosolic factor 2 [K08010]
ncf1 (120531287): neutrophil cytosolic factor 1 [K08011]
ncf4 (120536826): neutrophil cytosolic factor 4 [K08012]
120537175: calnexin [K08054]
canx (120543067): calnexin [K08054]
calr3a (120537808): calreticulin [K08057]
calr (120537966): calreticulin [K08057]
pik3r4 (120515986): phosphoinositide 3-kinase regulatory subunit 4 [K08333; EC 2.7.11.1]
becn1 (120517627): beclin-1 [K08334]
atg12 (120518567): ubiquitin-like protein ATG12 [K08336]
atg7 (120540270): ubiquitin-like modifier-activating enzyme ATG7 isoform X1 [K08337]
atg5 (120525498): autophagy protein 5 isoform X1 [K08339]
120525015: GABA(A) receptor-associated protein [K08341]
gabarapl2 (120535523): gamma-aminobutyric acid receptor-associated protein-like 2 [K08341]
120535708: GABA(A) receptor-associated protein [K08341]
120535710: GABA(A) receptor-associated protein [K08341]
atg4c (120514595): cysteine protease ATG4C [K08342; EC 3.4.22.-]
atg4da (120521458): cysteine protease ATG4D [K08342; EC 3.4.22.-]
atg4b (120537577): cysteine protease ATG4B [K08342; EC 3.4.22.-]
atg3 (120523652): ubiquitin-like-conjugating enzyme ATG3 [K08343]
120525311: syntaxin 7 [K08488]
stx18 (120527726): syntaxin 18 [K08492]
120518363: synaptosomal-associated protein 23-like [K08508]
vamp7 (120537176): vesicle-associated membrane protein 7 [K08515]
sec22bb (120521295): vesicle transport protein SEC22 [K08517]
120539130: vesicle transport protein SEC22 [K08517]
sec61b (120515405): protein transport protein SEC61 subunit beta [K09481]
colec12 (120530387): collectin sub-family member 12 [K10062]
m6pr (120535719): cation-dependent mannose-6-phosphate receptor [K10089]
tlr18 (120527440): toll-like receptor 18 [K10159]
120527648: toll-like receptor 6 isoform X1 [K10169]
120527649: toll-like receptor 6 isoform X1 [K10169]
120527651: toll-like receptor 6 [K10169]
120533736: toll-like receptor 6 [K10169]
120533737: toll-like receptor 1 isoform X1 [K10169]
dync1h1 (120518365): dynein cytoplasmic 1 heavy chain [K10413]
dync2h1 (120523157): dynein cytoplasmic 2 heavy chain [K10414]
dync1li1 (120515475): dynein cytoplasmic 1 light intermediate chain [K10416]
dync1li2 (120535328): dynein cytoplasmic 1 light intermediate chain [K10416]
dync2li1 (120516703): dynein cytoplasmic 2 light intermediate chain [K10417]
120531653: dynein light chain 2, cytoplasmic [K10418]
120540736: dynein light chain 1, cytoplasmic [K10418]
dynlrb1 (120514610): dynein light chain roadblock-type [K10419]
120534958: dynein light chain roadblock-type [K10419]
120543073: dynein light chain roadblock-type [K10419]
dctn2 (120524796): dynactin 2 [K10424]
dctn3 (120515713): dynactin 3 [K10425]
dctn4 (120541965): dynactin 4 [K10426]
dctn5 (120542702): dynactin 5 [K10427]
dctn6 (120527552): dynactin 6 [K10428]
map1lc3c (120516864): microtubule-associated proteins 1A/1B light chain 3C [K10435]
120521952: microtubule-associated protein 1 light chain [K10435]
120533787: microtubule-associated protein 1 light chain [K10435]
map1lc3b (120535596): microtubule-associated proteins 1A/1B light chain 3B [K10435]
120534053: protein transport protein SEC61 subunit alpha [K10956]
sec61a1a (120540449): protein transport protein SEC61 subunit alpha [K10956]
120540506: LOW QUALITY PROTEIN: aminopeptidase N-like [K11140; EC 3.4.11.2]
120541392: aminopeptidase N-like [K11140; EC 3.4.11.2]
120541449: aminopeptidase N-like isoform X1 [K11140; EC 3.4.11.2]
hgs (120517249): hepatocyte growth factor-regulated tyrosine kinase substrate [K12182]
eea1 (120534182): early endosome antigen 1 [K12478]
nos1 (120540577): nitric oxide synthase, brain [K13240; EC 1.14.13.39]
stx4 (120536658): syntaxin 4 [K13502]
vamp2 (120525104): vesicle-associated membrane protein 2 [K13504]
vamp3 (120531121): vesicle-associated membrane protein 3 [K13505]
120517361: syntaxin 12/13 [K13813]
coro1a (120536405): coronin-1A [K13882]
120531565: Rab-interacting lysosomal protein [K13883]
scarb1 (120540666): scavenger receptor class B, member 1 [K13885]
120515868: lysozyme C-like [K13915; EC 3.2.1.17]
actr1b (120538934): centractin [K16575]
120542720: centractin [K16575]
actr10 (120518351): actin-related protein 10 [K16576]
thbs1b (120518968): thrombospondin-1 [K16857]
atg16l1 (120535096): autophagy-related protein 16-1 isoform X1 [K17890]
rubcn (120536333): run domain Beclin-1-interacting and cysteine-rich domain-containing protein isoform X1 [K19330]
rabgef1 (120531291): Rab5 GDP/GTP exchange factor [K20131]
120540997: Rab5 GDP/GTP exchange factor [K20131]
osbpl2b (120514300): oxysterol-binding protein-related protein 1/2 [K20174]
osbpl1a (120530310): oxysterol-binding protein-related protein 1/2 [K20174]
vps11 (120535988): vacuolar protein sorting-associated protein 11 homolog [K20179]
vps16 (120530990): vacuolar protein sorting-associated protein 16 homolog isoform X1 [K20180]
vps18 (120518323): vacuolar protein sorting-associated protein 18 homolog [K20181]
vps33a (120540836): vacuolar protein sorting-associated protein 33A [K20182]
vps39 (120518311): vam6/Vps39-like protein [K20183]
vps41 (120529534): vacuolar protein sorting-associated protein 41 homolog [K20184]
mon1a (120540716): vacuolar fusion protein MON1 [K20195]
120542315: vacuolar fusion protein MON1 [K20195]
120523929: autophagy-related protein 16-2 [K20868]
uvrag (120523347): UV radiation resistance-associated gene protein isoform X1 [K21249]
cybb (120523616): NADPH oxidase 2 [K21421; EC 1.-.-.-]
hvcn1 (120540960): voltage-gated hydrogen channel 1 [K22644]
dnm2a (120541146): dynamin 2 [K23484; EC 3.6.5.5]
bpifcl (120514594): bactericidal permeability-increasing protein [K25374]
120538386: bactericidal permeability-increasing protein [K25374]
ccz1 (120541909): vacuolar fusion protein CCZ1, animal type [K27045]
gapvd1 (120536079): GTPase-activating protein and VPS9 domain-containing protein 1 [K27566]
